Mitophagy

Organism: Danio rerio
Source: Reactome R-DRE-5205647; GO: mitophagy (GO:0000423)

Inferred computationally, by protein orthology, from the curated human pathway; names of forms and residue numbers follow that pathway's proteins.

PMID: 21179058

Part of: Selective autophagy
Child pathways:
- PINK1-PRKN Mediated Mitophagy
- Receptor Mediated Mitophagy

Participating genes (sub-pathways included) (38): A0A0N4SUD2, A0A0R4IE41, E9QIB7, atg12, atg5, atg9a, csnk2a2b, csnk2b, fundc1, map1lc3a, map1lc3b, mfn2, mterf3, optn, pgam5, pink1, prkn, rps27a, sqstm1, src, tbk1, tomm20b, tomm22, tomm40l, tomm5, tomm6, tomm7, tomm70, uba52, ubc, ube2d2, ube2l3b, ube2na, ube2nb, ube2v1, vdac1, vdac2, zgc:56235